# Biotin metabolism - Nesoenas mayeri (pink pigeon)
KEGG pathway nmay00780
Organism: Nesoenas mayeri (pink pigeon)
The steps and any description are KEGG's general ones. This genome's genes are matched to them by orthology.
Only part of this genome's gene assignments is listed here.
Class: Metabolism > Metabolism of cofactors and vitamins

Reactions:
- Malonyl-[acp] methyl ester => 3-Ketoglutaryl-[acp] methyl ester. Malonyl-[acp] methyl ester + Malonyl-[acyl-carrier protein] <=> 3-Ketoglutaryl-[acp] methyl ester + CO2 + Acyl-carrier protein (R10115, EC 2.3.1.179). Catalysed by 3-oxoacyl-[acyl-carrier-protein] synthase II: OXSM (308037754).
- Glutaryl-[acp] methyl ester => 3-Ketopimeloyl-[acp] methyl ester. Glutaryl-[acp] methyl ester + Malonyl-[acyl-carrier protein] <=> 3-Ketopimeloyl-[acp] methyl ester + CO2 + Acyl-carrier protein (R10119, EC 2.3.1.179). Catalysed by 3-oxoacyl-[acyl-carrier-protein] synthase II: OXSM.
- Biotin => Biotinyl-5'-AMP. ATP + Biotin <=> Diphosphate + Biotinyl-5'-AMP (R01074, EC 6.3.4.10, 6.3.4.11, 6.3.4.15, 6.3.4.9). Catalysed by biotin---protein ligase: HLCS (308048769).
- Biotinyl-5'-AMP => Holo-[carboxylase]. Biotinyl-5'-AMP + Apo-[carboxylase] <=> AMP + Holo-[carboxylase] (R05145, EC 6.3.4.10, 6.3.4.11, 6.3.4.15, 6.3.4.9). Catalysed by biotin---protein ligase: HLCS.
- Biocytin => L-Lysine + Biotin. Biocytin + H2O <=> Biotin + L-Lysine (R01077, EC 3.5.1.12). Catalysed by biotinidase: BTD (308037331).
